Purine biosynthesis in Entomospira culicis BR151

Genome GCF_028748145.1 (Spirochaetota); 5 of 20 orthologous groups present.

- PurB, Adenylosuccinate lyase (COG0015; EC 4.3.2.2): PVA46_RS02155 (WP_167695126.1, 477 aa)
  (1) N(6)-(1,2-dicarboxyethyl)-AMP = fumarate + AMP. (2) (2S)-2-[5-amino-1-(5-phospho-beta-D-ribosyl)imidazole-4-carboxamido]succinate = 5-amino-1-(5-phospho-beta-D-ribosyl)imidazole-4-carboxamide + fumarate
- PurA, Adenylosuccinate synthase (COG0104; EC 6.3.4.4): PVA46_RS05160 (WP_167695689.1, 421 aa)
  IMP + L-aspartate + GTP = N(6)-(1,2-dicarboxyethyl)-AMP + GDP + phosphate + 2 H(+)
- GuaB, IMP dehydrogenase/GMP reductase (COG0516; EC 1.1.1.205): PVA46_RS06670 (WP_246226794.1, 359 aa), PVA46_RS07315 (WP_167696082.1, 479 aa)
  IMP + NAD(+) + H2O = XMP + NADH + H(+)
- GuaA1, GMP synthase, glutamine amidotransferase domain (COG0518; EC 6.3.5.2): PVA46_RS02115 (WP_167695118.1, 523 aa)
  XMP + L-glutamine + ATP + H2O = GMP + L-glutamate + AMP + diphosphate + 2 H(+)
- GuaA2, GMP synthase, PP-ATPase domain/subunit (COG0519; EC 6.3.5.2): PVA46_RS02115 (WP_167695118.1, 523 aa)
  XMP + L-glutamine + ATP + H2O = GMP + L-glutamate + AMP + diphosphate + 2 H(+)
Not found in this genome: PurF (COG0034), PurD (COG0151), PurN (COG0299), PurT (COG0027), PurU (COG0788), PurL1 (COG0046), PurL2 (COG0047), PurS (COG1828), PurM (COG0150), PurK (COG0026), PurE (COG0041), PurC (COG0152), PurH (COG0138), PurP (COG1759), PurO (COG3363)
